# Nitrogen metabolism - Chitinophaga sancti
KEGG pathway csac00910
Organism: Chitinophaga sancti (Prokaryotes > Bacteria > Bacteroidota > Chitinophaga)
The steps and any description are KEGG's general ones. This genome's genes are matched to them by orthology.
Class: Metabolism > Energy metabolism

Assimilatory nitrate reduction, nitrate => ammonia (module M00531, partly present):
1) Nitrate => Nitrite. Nitrite + H2O + 2 Oxidized ferredoxin <=> Nitrate + 2 Reduced ferredoxin (R00791, EC 1.7.7.2). Catalysed by ferredoxin-nitrate reductase: SIO70_12865.
2) Nitrite => Ammonia. Ammonia + 3 NAD+ + 2 H2O <=> Nitrite + 3 NADH + 3 H+ (R00787, EC 1.7.1.15). Catalysed by nitrite reductase (NADH) large subunit: nirB (SIO70_12885); nitrite reductase (NADH) small subunit: nirD (SIO70_12880).

Further reactions:
- Nitric oxide => Nitrous oxide. 2 Nitric oxide + 2 Ferrocytochrome c + 2 H+ <=> Nitrous oxide + 2 Ferricytochrome c + H2O (R00294, EC 1.7.2.5). Catalysed by nitric oxide reductase subunit B: SIO70_12015.
- Nitrous oxide => Nitrogen. Nitrogen + 2 Ferricytochrome c + H2O <=> Nitrous oxide + 2 Ferrocytochrome c + 2 H+ (R02804, EC 1.7.2.4). Catalysed by nitrous-oxide reductase: nosZ (SIO70_14225).
- Ammonia => L-Glutamine. ATP + L-Glutamate + Ammonia <=> ADP + Orthophosphate + L-Glutamine (R00253, EC 6.3.1.2). Catalysed by glutamine synthetase: SIO70_09475.
- L-Glutamate <=> Ammonia. L-Glutamate + NAD+ + H2O <=> 2-Oxoglutarate + Ammonia + NADH + H+ (R00243, EC 1.4.1.3). Catalysed by glutamate dehydrogenase (NAD(P)+): SIO70_08905.
- L-Glutamate <=> Ammonia. L-Glutamate + NADP+ + H2O <=> 2-Oxoglutarate + Ammonia + NADPH + H+ (R00248, EC 1.4.1.13, 1.4.1.3). Catalysed by glutamate dehydrogenase (NAD(P)+): SIO70_08905; glutamate synthase (NADPH) large chain: gltB (SIO70_05000); glutamate synthase (NADPH) small chain: SIO70_05005.
- L-Glutamine => L-Glutamate. 2 L-Glutamate + NADP+ <=> L-Glutamine + 2-Oxoglutarate + NADPH + H+ (R00114, EC 1.4.1.13). Catalysed by glutamate synthase (NADPH) large chain: gltB; glutamate synthase (NADPH) small chain: SIO70_05005.
- CO2 => HCO3-. HCO3- + H+ <=> CO2 + H2O (R10092, EC 4.2.1.1). Catalysed by carbonic anhydrase: SIO70_05200, SIO70_29070.
- 2-Nitropropane => Nitrite. Ethylnitronate + Oxygen + Reduced FMN <=> Acetaldehyde + Nitrite + FMN + H2O (R00025, EC 1.13.12.16). Catalysed by nitronate monooxygenase: SIO70_09620.

Other genes on the map:
- SIO70_12870: MFS transporter [K02575]
